Organism: Acer truncatum
Source: MapMan bin assignment (PLAZA 5.0)

Genes assigned to this bin (4):
Atru.chr6.1044, Atru.chr6.1069, Atru.chr6.1080, Atru.chr6.1778

MapMan bin: RNA processing > RNA modification > N6-threonylcarbamoylation > KEOPS/EKC threonylcarbamoyl-AMP synthase complex > component KAE1
Identifier: 16.5.2.2.1
Parent bin: RNA processing > RNA modification > N6-threonylcarbamoylation > KEOPS/EKC threonylcarbamoyl-AMP synthase complex
